A KEGG organism pathway
Organism: Tsukamurella tyrosinosolvens (Prokaryotes > Bacteria > Actinomycetota > Tsukamurella)
Derived from the reference map by orthology, which does not show that the pathway is active here.

[Reaction sequence 1]
Step 1: L-Aspartate => 4-Phospho-L-aspartate. ATP + L-Aspartate <=> ADP + 4-Phospho-L-aspartate (R00480, EC 2.7.2.4). Catalysed by aspartate kinase: ASU32_22515.
Step 2: 4-Phospho-L-aspartate => L-Aspartate 4-semialdehyde. L-Aspartate 4-semialdehyde + Orthophosphate + NADP+ <=> 4-Phospho-L-aspartate + NADPH + H+ (R02291, EC 1.2.1.11). Catalysed by aspartate-semialdehyde dehydrogenase: ASU32_22510.
Step 3: L-Aspartate 4-semialdehyde <=> L-Homoserine. L-Homoserine + NAD+ <=> L-Aspartate 4-semialdehyde + NADH + H+ (R01773, EC 1.1.1.3). Catalysed by homoserine dehydrogenase: ASU32_06945. Alternatively: L-Homoserine + NADP+ <=> L-Aspartate 4-semialdehyde + NADPH + H+ (R01775, EC 1.1.1.3). Catalysed by homoserine dehydrogenase: ASU32_06945.
Step 4: L-Homoserine => O-Phospho-L-homoserine. ATP + L-Homoserine <=> ADP + O-Phospho-L-homoserine (R01771, EC 2.7.1.39). Catalysed by homoserine kinase: ASU32_06955.
Step 5: O-Phospho-L-homoserine => L-Threonine. O-Phospho-L-homoserine + H2O <=> L-Threonine + Orthophosphate (R01466, EC 4.2.3.1). Catalysed by threonine synthase: ASU32_06950.

[Reaction sequence 2]
Step 1: L-Aspartate => 4-Phospho-L-aspartate. Reaction R00480 (ASU32_22515), as in step 1 of reaction sequence 1.
Step 2: 4-Phospho-L-aspartate => L-Aspartate 4-semialdehyde. Reaction R02291 (ASU32_22510), as in step 2 of reaction sequence 1.
Step 3: L-Aspartate 4-semialdehyde => L-2,4-Diaminobutanoate. L-Glutamate + L-Aspartate 4-semialdehyde <=> 2-Oxoglutarate + L-2,4-Diaminobutanoate (R06977, EC 2.6.1.76). Catalysed by diaminobutyrate-2-oxoglutarate transaminase: ASU32_08435, ASU32_23355.
Step 4: L-2,4-Diaminobutanoate => N(gamma)-Acetyldiaminobutyrate. L-2,4-Diaminobutanoate + Acetyl-CoA <=> N(gamma)-Acetyldiaminobutyrate + CoA (R06978, EC 2.3.1.178). Catalysed by L-2,4-diaminobutyric acid acetyltransferase: ASU32_08440.
Step 5: N(gamma)-Acetyldiaminobutyrate => Ectoine. N(gamma)-Acetyldiaminobutyrate <=> H2O + Ectoine (R06979, EC 4.2.1.108). Catalysed by L-ectoine synthase: ectC (ASU32_08430).

[Reaction sequence 3]
Step 1: Choline => Betaine aldehyde. Choline + Oxygen <=> Betaine aldehyde + Hydrogen peroxide (R01022, EC 1.1.3.17). Catalysed by choline oxidase: ASU32_15640.
Step 2: Betaine aldehyde => Betaine. Betaine aldehyde + NAD+ + H2O <=> Betaine + NADH + 2 H+ (R02565, EC 1.2.1.8). Catalysed by betaine-aldehyde dehydrogenase: ASU32_00830, ASU32_15635, ASU32_16260. Alternatively: Betaine aldehyde + NADP+ + H2O <=> Betaine + NADPH + 2 H+ (R02566, EC 1.2.1.8). Catalysed by betaine-aldehyde dehydrogenase: ASU32_00830, ASU32_15635, ASU32_16260. Alternatively: Betaine aldehyde + Oxygen + H2O <=> Betaine + Hydrogen peroxide (R08211, EC 1.1.3.17). Catalysed by choline oxidase: ASU32_15640.

[Reaction sequence 4]
Step 1: 3-Phospho-D-glycerate <=> 3-Phosphonooxypyruvate. 3-Phospho-D-glycerate + NAD+ <=> 3-Phosphonooxypyruvate + NADH + H+ (R01513, EC 1.1.1.95). Catalysed by D-3-phosphoglycerate dehydrogenase / 2-oxoglutarate reductase: ASU32_16100.
Step 2: 3-Phosphonooxypyruvate <=> O-Phospho-L-serine. O-Phospho-L-serine + 2-Oxoglutarate <=> 3-Phosphonooxypyruvate + L-Glutamate (R04173, EC 2.6.1.52). Catalysed by phosphoserine aminotransferase: ASU32_04510.
Step 3: O-Phospho-L-serine => L-Serine. O-Phospho-L-serine + H2O <=> L-Serine + Orthophosphate (R00582, EC 3.1.3.3). Catalysed by phosphoserine phosphatase: ASU32_16620.

[Reaction sequence 5]
Step 1: Glycine + Lipoylprotein <=> [Protein]-S8-aminomethyldihydrolipoyllysine + CO2 (R03425, EC 1.4.4.2). Catalysed by glycine cleavage system P protein (glycine dehydrogenase): ASU32_12675.
Step 2: [Protein]-S8-aminomethyldihydrolipoyllysine + Tetrahydrofolate <=> Dihydrolipoylprotein + 5,10-Methylenetetrahydrofolate + Ammonia (R04125, EC 2.1.2.10). Catalysed by glycine cleavage system T protein (aminomethyltransferase): ASU32_14905.
Step 3: Dihydrolipoylprotein => Lipoylprotein. Dihydrolipoylprotein + NAD+ <=> Lipoylprotein + NADH + H+ (R03815, EC 1.8.1.4). Catalysed by dihydrolipoyl dehydrogenase: ASU32_20960.
Step 4: From the substrate of step 2: Glycine + Tetrahydrofolate => Ammonia + 5,10-Methylenetetrahydrofolate. Glycine + Tetrahydrofolate + NAD+ <=> 5,10-Methylenetetrahydrofolate + Ammonia + CO2 + NADH + H+ (R01221, EC 1.4.1.27). Catalysed by glycine cleavage system P protein (glycine dehydrogenase): ASU32_12675; dihydrolipoyl dehydrogenase: ASU32_20960; glycine cleavage system T protein (aminomethyltransferase): ASU32_14905; glycine cleavage system H protein: ASU32_12705.

[Further reactions]
  Glycine <=> L-Serine. 5,10-Methylenetetrahydrofolate + Glycine + H2O <=> Tetrahydrofolate + L-Serine (R00945, EC 2.1.2.1). Catalysed by glycine hydroxymethyltransferase: ASU32_05875.
  L-Serine => Pyruvate. L-Serine <=> Pyruvate + Ammonia (R00220, EC 4.3.1.17, 4.3.1.19). Catalysed by L-serine dehydratase: ASU32_01770; threonine dehydratase: ASU32_10790.
  L-Serine + L-Homocysteine => L-Cystathionine. L-Serine + L-Homocysteine <=> L-Cystathionine + H2O (R01290, EC 4.2.1.22). Catalysed by cystathionine beta-synthase: ASU32_05745.
  Ectoine => 5-Hydroxyectoine. Ectoine + 2-Oxoglutarate + Oxygen <=> 5-Hydroxyectoine + Succinate + CO2 (R08050, EC 1.14.11.55). Catalysed by ectoine hydroxylase: ASU32_20955.
  L-Threonine <=> Glycine. L-Threonine <=> Glycine + Acetaldehyde (R00751, EC 4.1.2.48). Catalysed by threonine aldolase: ASU32_00785.
  Glycine => Glyoxylate. Glycine + H2O + Oxygen <=> Glyoxylate + Ammonia + Hydrogen peroxide (R00366, EC 1.4.3.3). Catalysed by D-amino-acid oxidase: ASU32_19995.
  Aminoacetone => Methylglyoxal. Aminoacetone + H2O + Oxygen <=> Methylglyoxal + Ammonia + Hydrogen peroxide (R02529, EC 1.4.3.21, 1.4.3.4). Catalysed by monoamine oxidase: ASU32_20790; primary-amine oxidase: ASU32_00825, ASU32_02030.
  Glycine <=> L-Allothreonine. L-Allothreonine <=> Glycine + Acetaldehyde (R06171, EC 4.1.2.48). Catalysed by threonine aldolase: ASU32_00785.
  L-Threonine => 2-Oxobutanoate. L-Threonine <=> 2-Oxobutanoate + Ammonia (R00996, EC 4.3.1.19). Catalysed by threonine dehydratase: ASU32_10790.
  L-Serine => L-Cysteine. L-Serine + Hydrogen sulfide <=> L-Cysteine + H2O (R00891, EC 4.2.1.22). Catalysed by cystathionine beta-synthase: ASU32_05745.
  L-Serine => Phosphatidylserine. CDP-diacylglycerol + L-Serine <=> CMP + Phosphatidylserine (R01800, EC 2.7.8.8). Catalysed by CDP-diacylglycerol---serine O-phosphatidyltransferase: ASU32_21170.
  L-Serine => L-Tryptophan. L-Serine + Indoleglycerol phosphate <=> L-Tryptophan + D-Glyceraldehyde 3-phosphate + H2O (R02722, EC 4.2.1.20). Catalysed by tryptophan synthase alpha chain: ASU32_11160; tryptophan synthase beta chain: ASU32_11155; tryptophan synthase beta chain: ASU32_11480.
  D-Glycerate => 2-Phospho-D-glycerate. D-Glycerate + ATP <=> 2-Phospho-D-glycerate + ADP (R08572, EC 2.7.1.165). Catalysed by glycerate 2-kinase: ASU32_07255.
  2-Phospho-D-glycerate <=> 3-Phospho-D-glycerate (R01518, EC 5.4.2.11). Catalysed by 2,3-bisphosphoglycerate-dependent phosphoglycerate mutase: ASU32_03325.

[Compounds on the reference map, across all species]
CO2; Ammonia; Pyruvate; Glycine; Glyoxylate; L-Aspartate; L-Serine; L-Tryptophan; L-Cysteine; Tetrahydrofolate; 2-Oxobutanoate; Choline; 5,10-Methylenetetrahydrofolate; Hydroxypyruvate; L-Threonine; 3-Phospho-D-glycerate; Sarcosine; D-Glycerate; L-Homoserine; Creatine; 5-Aminolevulinate; L-Aspartate 4-semialdehyde; Methylglyoxal; Betaine aldehyde; Guanidinoacetate; 2-Phospho-D-glycerate; Betaine; D-Serine; 1,3-Diaminopropane; O-Phospho-L-serine; N,N-Dimethylglycine; O-Phospho-L-homoserine; [Protein]-S8-aminomethyldihydrolipoyllysine; Aminoacetone; Lipoylprotein; L-Cystathionine; Phosphatidylserine; Dihydrolipoylprotein; 4-Phospho-L-aspartate; (R)-1-Aminopropan-2-ol; 3-Phosphonooxypyruvate; L-2,4-Diaminobutanoate; L-2-Amino-3-oxobutanoic acid; L-Allothreonine; Ectoine; N(gamma)-Acetyldiaminobutyrate; 5-Hydroxyectoine; N(alpha)-Acetyl-L-2,4-diaminobutyrate

Name of this pathway: Glycine, serine and threonine metabolism - Tsukamurella tyrosinosolvens
KEGG pathway tsm00260
Class: Metabolism > Amino acid metabolism

Serine is derived from 3-phospho-D-glycerate, an intermediate of glycolysis, and glycine is derived from serine. Threonine is an essential amino acid, which animals cannot synthesize. In bacteria and plants, threonine is derived from aspartate.

[Modules complete in this genome]
  Serine biosynthesis, glycerate-3P => serine (M00020)
  Ectoine biosynthesis, aspartate => ectoine (M00033)
  Threonine biosynthesis, aspartate => homoserine => threonine (M00018)
  Betaine biosynthesis, choline => betaine (M00555)
  Glycine cleavage system (M00621)

[Related pathways]
  Glycolysis / Gluconeogenesis; Citrate cycle (TCA cycle); Purine metabolism; Alanine, aspartate and glutamate metabolism; Cysteine and methionine metabolism; Valine, leucine and isoleucine biosynthesis; Lysine biosynthesis; Arginine and proline metabolism; Cyanoamino acid metabolism; D-Amino acid metabolism; Glycerophospholipid metabolism; Pyruvate metabolism; Glyoxylate and dicarboxylate metabolism; Propanoate metabolism; Methane metabolism; Porphyrin metabolism; Sulfur metabolism
